MapMan bin: RNA processing > pre-mRNA splicing > spliceosome-associated non-snRNP MOS4-associated complex (MAC) > core components > component MOS4
Species: Trifolium pratense
Database: MapMan bin assignment (PLAZA 5.0)
Identifier: 16.2.5.1.1
Parent bin: RNA processing > pre-mRNA splicing > spliceosome-associated non-snRNP MOS4-associated complex (MAC) > core components

Genes assigned to this bin (1):
- TPR.G12761
